Phytoene biosynthesis in Moelleriella libera RCEF 2490

Class: Carotenoid biosynthesis. Proteins placed by automatic annotation (unreviewed entries).

Sub-pathway: all-trans-phytoene from geranylgeranyl diphosphate
Step 1 of 1: 15-cis-phytoene synthase (EC 2.5.1.32); lycopene beta-cyclase (EC 5.5.1.19). Genes: AAL_02714 (A0A168EUJ7)
  2 (2E,6E,10E)-geranylgeranyl diphosphate = 15-cis-phytoene + 2 diphosphate [RHEA:34475]
  gamma-carotene = all-trans-beta-carotene [RHEA:32239]
  all-trans-lycopene = gamma-carotene [RHEA:32219]
